A KEGG organism pathway
Organism: Shigella flexneri NCTC1 (serotype 2a) (Prokaryotes > Bacteria > Enterobacteria > Shigella)
Genes are placed on KEGG's reference pathway by orthology. The organism may not use every step.

## Reaction sequence 1 (genes listed for only part of it)
1. L-Lysine => 5-Aminopentanamide. Reaction R00449. No gene is listed for this step.
2. 5-Aminopentanamide => 5-Aminopentanoate. Reaction R02273. No gene is listed for this step.
3. 5-Aminopentanoate <=> 5-Oxopentanoate. 5-Aminopentanoate + 2-Oxoglutarate <=> 5-Oxopentanoate + L-Glutamate (R02274, EC 2.6.1.48). Catalysed by 4-aminobutyrate aminotransferase / (S)-3-amino-2-methylpropionate transaminase / 5-aminovalerate transaminase: gabT (NCTC1_02957).
4. 5-Oxopentanoate <=> Glutarate. 5-Oxopentanoate + NAD+ + H2O <=> Glutarate + NADH + H+ (R02401, EC 1.2.1.20). Catalysed by succinate-semialdehyde dehydrogenase / glutarate-semialdehyde dehydrogenase: gabD_1 (NCTC1_02955), gabD_2 (NCTC1_02956).
5. Glutarate + 2-Oxoglutarate => (S)-2-Hydroxyglutarate + Succinate. Glutarate + 2-Oxoglutarate + Oxygen <=> (S)-2-Hydroxyglutarate + Succinate + CO2 (R12216, EC 1.14.11.64). Catalysed by glutarate dioxygenase: csiD (NCTC1_02953).
6. (S)-2-Hydroxyglutarate => 2-Oxoglutarate. (S)-2-Hydroxyglutarate + Quinone <=> 2-Oxoglutarate + Hydroquinone (R12217, EC 1.1.5.13). Catalysed by (S)-2-hydroxyglutarate dehydrogenase: ygaF (NCTC1_02954).
7. From the product of step 4: Glutarate => Glutaryl-CoA. Reaction R13035. No gene is listed for this step.
8. Glutaryl-CoA => Crotonoyl-CoA. Reaction R02488. No gene is listed for this step.
9. Crotonoyl-CoA => (S)-3-Hydroxybutanoyl-CoA. (S)-3-Hydroxybutanoyl-CoA <=> Crotonoyl-CoA + H2O (R03026, EC 4.2.1.17). Catalysed by 3-hydroxyacyl-CoA dehydrogenase / enoyl-CoA hydratase / 3-hydroxybutyryl-CoA epimerase: fadJ (NCTC1_02654); 3-hydroxyacyl-CoA dehydrogenase / enoyl-CoA hydratase / 3-hydroxybutyryl-CoA epimerase / enoyl-CoA isomerase: fadB (NCTC1_04239).
10. (S)-3-Hydroxybutanoyl-CoA <=> Acetoacetyl-CoA. (S)-3-Hydroxybutanoyl-CoA + NAD+ <=> Acetoacetyl-CoA + NADH + H+ (R01975, EC 1.1.1.35). Catalysed by 3-hydroxyacyl-CoA dehydrogenase / enoyl-CoA hydratase / 3-hydroxybutyryl-CoA epimerase: fadJ; 3-hydroxyacyl-CoA dehydrogenase / enoyl-CoA hydratase / 3-hydroxybutyryl-CoA epimerase / enoyl-CoA isomerase: fadB.
11. Acetoacetyl-CoA => Acetyl-CoA. 2 Acetyl-CoA <=> CoA + Acetoacetyl-CoA (R00238, EC 2.3.1.9). Catalysed by acetyl-CoA C-acetyltransferase: thlA (NCTC1_03142).

## Reaction sequence 2 (genes listed for only part of it)
1. L-Lysine => Cadaverine. L-Lysine <=> Cadaverine + CO2 (R00462, EC 4.1.1.18). Catalysed by lysine decarboxylase: ldcC1 (NCTC1_00182).
2. Cadaverine => 5-Aminopentanal. Cadaverine + 2-Oxoglutarate <=> 5-Aminopentanal + L-Glutamate (R12214, EC 2.6.1.82). Catalysed by putrescine aminotransferase: ygjG (NCTC1_03374).
3. 5-Aminopentanal => 5-Aminopentanoate. Reaction R12215. No gene is listed for this step.
4. 5-Aminopentanoate <=> 5-Oxopentanoate. Reaction R02274 (gabT), as in step 3 of reaction sequence 1.
5. 5-Oxopentanoate <=> Glutarate. Reaction R02401 (gabD_1, gabD_2), as in step 4 of reaction sequence 1.
6. Glutarate + 2-Oxoglutarate => (S)-2-Hydroxyglutarate + Succinate. Reaction R12216 (csiD), as in step 5 of reaction sequence 1.
7. (S)-2-Hydroxyglutarate => 2-Oxoglutarate. Reaction R12217 (ygaF), as in step 6 of reaction sequence 1.

## Further reactions
  L-Lysine <=> D-Lysine (R00460, EC 5.1.1.10). Catalysed by amino-acid racemase: ygeA (NCTC1_03138).
  2-Oxoadipate => (R)-2-Hydroxyglutarate. 2-Oxoadipate + Oxygen <=> (R)-2-Hydroxyglutarate + CO2 (R13011, EC 1.13.11.93). Catalysed by 2-oxoadipate dioxygenase/decarboxylase: NCTC1_01918.
  (R)-2-Hydroxyglutarate <=> 2-Oxoglutarate (R13036, EC 1.1.-.-). Catalysed by (R)-2-hydroxyglutarate dehydrogenase: NCTC1_01862.
  [Dihydrolipoyllysine-residue succinyltransferase] S-glutaryldihydrolipoyllysine => Glutaryl-CoA. Glutaryl-CoA + Enzyme N6-(dihydrolipoyl)lysine <=> CoA + [Dihydrolipoyllysine-residue succinyltransferase] S-glutaryldihydrolipoyllysine (R02571, EC 2.3.1.61). Catalysed by 2-oxoglutarate dehydrogenase E2 component (dihydrolipoamide succinyltransferase): sucB (NCTC1_00605).
  Enzyme N6-(dihydrolipoyl)lysine => Enzyme N6-(lipoyl)lysine. Enzyme N6-(dihydrolipoyl)lysine + NAD+ <=> Enzyme N6-(lipoyl)lysine + NADH + H+ (R07618, EC 1.8.1.4). Catalysed by dihydrolipoyl dehydrogenase: lpd (NCTC1_00114).

The pathway described above: Lysine degradation - Shigella flexneri NCTC1 (serotype 2a)
KEGG pathway sft00310
Class: Metabolism > Amino acid metabolism
